EMBL GEMs Marinobacterium stanieri DSM 7027: Pyrimidine catabolism
Organism: Marinobacterium stanieri DSM 7027
3 reactions and 2 genes.
The model file names no subsystems; reactions are grouped by the subsystem or pathway that their identifiers have in BiGG, VMH, KEGG or MetaCyc, so a group may be only a fragment of its pathway.

1. Dihydropyrimidinase (5,6-dihydrouracil) (DHPM1), EC 3.5.2.2
   5,6-dihydrouracil + H2O -> H+ + N-Carbamoyl-beta-alanine  (cytosol)

2. B-ureidopropionase (UPPN), EC 3.5.1.6
   2 H+ + H2O + N-Carbamoyl-beta-alanine -> Beta-Alanine + CO2 + Ammonium  (cytosol)
   Genes: WP_076460662.1

3. Dihydrouracil dehydrogenase (NADP) (DURAD), EC 1.3.1.2
   5,6-dihydrouracil + NADP+ <-> H+ + NADPH + Uracil  (cytosol)
   Genes: WP_076463374.1